pelargonidin conjugates biosynthesis

Organism: Zea mays Ky21
Source: MaizeGDB_E2P2_Ky21 E2P2 pathway table (computationally predicted pathway/genome database)

Reactions in order:
1. UDP-β-L-rhamnose + pelargonidin-3-O-β-D-glucoside => pelargonidin-3-O-rutinoside + UDP + H+ (EC 2.4.1.-; RXN-7830)
   no enzyme is linked to this step in the database
2. UDP-α-D-glucose + pelargonidin-3-O-rutinoside => pelargonidin-3-O-rutinoside-5-O-β-D-glucoside + UDP + H+ (EC 2.4.1.116; RXN-7832)
   enzyme: cyanidin 3-O-rutinoside 5-O-glucosyltransferase, encoded by Zm00031ab169400
3. pelargonidin-3-O-β-D-glucoside + UDP-α-D-glucose => pelargonidin-3,5-di-O-β-D-glucoside + UDP (EC 2.4.1; RXN-7828)
   no enzyme is linked to this step in the database
4. pelargonidin-3-O-β-D-glucoside + malonyl-CoA => pelargonidin-3-O-(6-O-malonyl-β-D-glucoside) + coenzyme A (EC 2.3.1.171; RXN-7834)
   no enzyme is linked to this step in the database
5. pelargonidin-3-O-β-D-glucoside + (E)-caffeoyl-CoA => pelargonidin 3-O-β-D-caffeoylglucoside + pelargonidin 3-O-β-D-caffeoylglucoside + coenzyme A (EC 2.3.1; RXN-7997)
   no enzyme is linked to this step in the database
6. (E)-4-coumaroyl-CoA + pelargonidin-3-O-β-D-glucoside => pelargonidin 3-O-β-D-p-coumaroylglucoside + coenzyme A (EC 2.3.1.-; RXN-7998)
   no enzyme is linked to this step in the database

Genes (1): Zm00031ab169400

Identifier: PWY-5139
Pathway class: Anthocyanin Biosynthesis
Linked pathways: pelargonidin-3,5-di-O-β-D-glucoside -> salvianin biosynthesis
Expected taxonomic range: Magnoliopsida
Expected taxonomic range: Magnoliopsida
References: PMID 10066805, 10845463, 12481098, 11905966, 751641, 680134

Summary (from the reference record of this pathway):
General background: Anthocyanins are produced in two distinguished sets of reactions, the first one (early-stage) leading to the first stable anthocyanidin, i.e. anthocyanidin-3-O-glucosides (anthocyanin biosynthesis) and the second one (late-stage) comprising further modification of those compounds such as glycosylation, acylation and methylation (this pathway). These late-stage reactions are concerned with fine adjustment for a variety of floral color which is diverse and less understood than the steps involved in the early-stage reactions [PMID 10066805] [PMID 10845463]. The decoration of pelargonidin (this pathway) is typical for a variety of plants such as Perilla frutescens, Verbena hybrida, Silene dioica [PMID 10066805] and Dahlia variabilis [PMID 12481098]. Many of the above mentioned plants are characterized by anthocyanins that are intermediately 5-O-glucosylated. About the pathway: All the modifications of the anthocyanidin-3-O-glucosides contribute to the stability of the anthocyanins and/or the refinement of the colors which appear in flowers and fruits. The 5-O-glucosylation of anthocyanidin-3-O-glucosides, catalyzed by the anthocyanin 5-O-glucosyltransferase (5-GT) does not significantly change the color of anthocyanins but is important for further modification of anthocyanin molecules [PMID 11905966] [PMID 10066805]. It has been discussed that these modifications increase the stability and color variation towards purple hues by inter- and intramolecular stacking of the anthocyanins with polyphenols. A significant contribution to intensification of color and color shift towards blue is accomplished by aromatic acylation with hydroxycinnamic acids of the anthocyanin molecules due to a bathochromic shift. The enzyme catalyzing this step, anthocyanin 3-O-glucoside-6"-O-acyltransferase has been characterized in Perilla frutescens [PMID 10845463]. The exact metabolic succession of aromatic acylation (C-ring 3-position, A-ring 5-position) of the anthocyanin glucosides (mono-, diglucoside) is not known and may depend on the species involved (compare salvianin biosynthesis and gentiodelphin biosynthesis). The other type of acylation that commonly contributes to furnish anthocyanins and many other secondary metabolites, i.e. aliphatic acylation, such as malonylation is thought to enhance pigment solubility in water, protect the anthocyanins from enzymatic degradation and facilitates the uptake of anthocyanins into vacuoles. The malonylation of anthocyanins, for instance catalyzed by the anthocyanidin 3-O-glucoside-6"-O-malonyltransferase [PMID 12481098] generally occurs under strict regiocontrol during the late stage of their biosynthesis. Other modifications of the anthocyanins involve further glycosylations catalyzed by anthocyanidin 3-O-glucoside-6"-O-rhamnosyltransferase and anthocyanidin 3-O-rutinoside-5-O-glucosyltransferase [PMID 751641]. Rhamnosylation appears to be a frequent step altering the structure of compounds and the nucleoside has been shown to be produced in plants, e.g. in red campion [PMID 680134].
